A KEGG organism pathway
Organism: Bordetella parapertussis 12822 (Prokaryotes > Bacteria > Betaproteobacteria > Bordetella)
Genes are placed on KEGG's reference pathway by orthology. The organism may not use every step.

## Genes
- BPP2936: putative aspartate racemase [K01779; EC 5.1.1.13]
- BPP4079: putative aspartate/glutamate racemase [K01779; EC 5.1.1.13]

## Compounds on the reference map, across all species
L-Serine; Viomycin; Bleomycin B2; Microcystin LR; Gramicidin S; Pristinamycin IA; Mycosubtilin; Tyrocidine; Fengycin; Surfactin; Lichenysin D; Iturin A; Bacillomycin D; Syringomycin; Bacitracin A; Aminomalonyl-[acp]; Colibactin

The pathway described above: Nonribosomal peptide structures - Bordetella parapertussis 12822
KEGG pathway bpa01054
Class: Metabolism > Metabolism of terpenoids and polyketides
